Alanine and Aspartate Metabolism in Lacinutrix venerupis DOK2 8
Subsystem of EMBL GEMs Lacinutrix venerupis DOK2 8, a genome-scale metabolic model of Lacinutrix venerupis DOK2 8. It holds 6 reactions and 8 genes.
The model file names no subsystems; reactions are grouped by the subsystem or pathway that their identifiers have in BiGG, VMH, KEGG or MetaCyc, so a group may be only a fragment of its pathway.

1. Alanine racemase (ALAR), EC 5.1.1.1
   L-Alanine <-> D-Alanine  (cytosol)
   Genes: WP_076731623.1

2. L-alanine transaminase (ALATA_L), EC 2.6.1.2
   2-Oxoglutarate + L-Alanine <-> L-Glutamate + Pyruvate  (cytosol)
   Genes: WP_076732096.1

3. Aspartate transaminase (ASPTA), EC 2.6.1.1
   2-Oxoglutarate + L-Aspartate <-> L-Glutamate + Oxaloacetate  (cytosol)
   Genes: WP_076731415.1 or WP_076732096.1 or WP_076733993.1 or WP_076734133.1

4. L-asparaginase (ASNNpp), EC 3.5.1.38
   L-Asparagine + H2O -> L-Aspartate + Ammonium  (periplasm)
   Genes: WP_076731814.1

5. L-asparaginase (ASNN), EC 3.5.1.38
   L-Asparagine + H2O -> L-Aspartate + Ammonium  (cytosol)
   Genes: WP_076731680.1 or WP_076731814.1

6. Asparagine synthase (glutamine-hydrolysing) (ASNS1), EC 6.3.5.4
   L-Aspartate + ATP + L-Glutamine + H2O -> AMP + L-Asparagine + L-Glutamate + H+ + Diphosphate  (cytosol)
   Genes: WP_076732161.1

Genes: WP_076731623.1, WP_076732096.1, WP_076731680.1, WP_076731814.1, WP_076732161.1, WP_076731415.1, WP_076733993.1, WP_076734133.1